Organism: Rhodococcus ruber BKS 20-38. Proteins placed by automatic annotation (unreviewed entries).

Sub-pathway: 5-amino-1-(5-phospho-D-ribosyl)imidazole-4-carboxamide from 5-amino-1-(5-phospho-D-ribosyl)imidazole-4-carboxylate
Step 1 of 2: phosphoribosylaminoimidazolesuccinocarboxamide synthase (EC 6.3.2.6). Genes: purC (G352_13230, M2ZUV0)
  5-amino-1-(5-phospho-D-ribosyl)imidazole-4-carboxylate + L-aspartate + ATP = (2S)-2-[5-amino-1-(5-phospho-beta-D-ribosyl)imidazole-4-carboxamido]succinate + ADP + phosphate + 2 H(+) [RHEA:22628]
Step 2 of 2: adenylosuccinate lyase (EC 4.3.2.2). Genes: G352_13435 (M2YQC9)
  (2S)-2-[5-amino-1-(5-phospho-beta-D-ribosyl)imidazole-4-carboxamido]succinate = 5-amino-1-(5-phospho-beta-D-ribosyl)imidazole-4-carboxamide + fumarate [RHEA:23920]
  N(6)-(1,2-dicarboxyethyl)-AMP = fumarate + AMP [RHEA:16853]

Sub-pathway: IMP from 5-formamido-1-(5-phospho-D-ribosyl)imidazole-4-carboxamide
Step 1 of 1: IMP cyclohydrolase (EC 3.5.4.10); phosphoribosylaminoimidazolecarboxamide formyltransferase (EC 2.1.2.3). Genes: purH (G352_18452, M2ZN34)
  IMP + H2O = 5-formamido-1-(5-phospho-D-ribosyl)imidazole-4-carboxamide [RHEA:18445]
  (6R)-10-formyltetrahydrofolate + 5-amino-1-(5-phospho-beta-D-ribosyl)imidazole-4-carboxamide = 5-formamido-1-(5-phospho-D-ribosyl)imidazole-4-carboxamide + (6S)-5,6,7,8-tetrahydrofolate [RHEA:22192]

Sub-pathway: N(1)-(5-phospho-D-ribosyl)glycinamide from 5-phospho-alpha-D-ribose 1-diphosphate
Step 1 of 2: amidophosphoribosyltransferase (EC 2.4.2.14). Genes: purF (G352_12177, M2XVK3)
  5-phospho-beta-D-ribosylamine + L-glutamate + diphosphate = 5-phospho-alpha-D-ribose 1-diphosphate + L-glutamine + H2O [RHEA:14905]
Step 2 of 2: phosphoribosylamine--glycine ligase (EC 6.3.4.13). Genes: purD (G352_13450, M2ZTU2)
  5-phospho-beta-D-ribosylamine + glycine + ATP = N(1)-(5-phospho-beta-D-ribosyl)glycinamide + ADP + phosphate + H(+) [RHEA:17453]

Sub-pathway: N(2)-formyl-N(1)-(5-phospho-D-ribosyl)glycinamide from N(1)-(5-phospho-D-ribosyl)glycinamide (10-formyl THF route)
Step 1 of 1: phosphoribosylglycinamide formyltransferase 1 (EC 2.1.2.2). Genes: purN (G352_18447, M2ZLM5)
  N(1)-(5-phospho-beta-D-ribosyl)glycinamide + (6R)-10-formyltetrahydrofolate = N(2)-formyl-N(1)-(5-phospho-beta-D-ribosyl)glycinamide + (6S)-5,6,7,8-tetrahydrofolate + H(+) [RHEA:15053]

Sub-pathway: 5-amino-1-(5-phospho-D-ribosyl)imidazole from N(2)-formyl-N(1)-(5-phospho-D-ribosyl)glycinamide
Step 1 of 2: phosphoribosylformylglycinamidine synthase (EC 6.3.5.3). Genes: purL (G352_12197, M2YSS4), purS (G352_12257, M2ZCG8)
  N(2)-formyl-N(1)-(5-phospho-beta-D-ribosyl)glycinamide + L-glutamine + ATP + H2O = 2-formamido-N(1)-(5-O-phospho-beta-D-ribosyl)acetamidine + L-glutamate + ADP + phosphate + H(+) [RHEA:17129]
Step 1 of 2: phosphoribosylformylglycinamidine synthase (EC 6.3.5.3); glutaminase (EC 3.5.1.2). Genes: purQ (G352_12252, M2XVM0)
  N(2)-formyl-N(1)-(5-phospho-beta-D-ribosyl)glycinamide + L-glutamine + ATP + H2O = 2-formamido-N(1)-(5-O-phospho-beta-D-ribosyl)acetamidine + L-glutamate + ADP + phosphate + H(+) [RHEA:17129]
  L-glutamine + H2O = L-glutamate + NH4(+) [RHEA:15889]
Step 2 of 2: phosphoribosylformylglycinamidine cyclo-ligase (EC 6.3.3.1). Genes: purM (G352_12172, M2YSR9)
  2-formamido-N(1)-(5-O-phospho-beta-D-ribosyl)acetamidine + ATP = 5-amino-1-(5-phospho-beta-D-ribosyl)imidazole + ADP + phosphate + H(+) [RHEA:23032]

Sub-pathway: formate from 10-formyl-5,6,7,8-tetrahydrofolate
Step 1 of 1: formyltetrahydrofolate deformylase (EC 3.5.1.10). Genes: purU (G352_17189, M2YKI5)
  (6R)-10-formyltetrahydrofolate + H2O = (6S)-5,6,7,8-tetrahydrofolate + formate + H(+) [RHEA:19833]

Pathway: IMP biosynthesis via de novo pathway (purine metabolism) in Rhodococcus ruber BKS 20-38.
